# RNA biosynthesis > organelle machinery > RNA polymerase activities > plastid-encoded RNA polymerase (PEP) complex > regulatory co-factor components

Organism: Setaria italica
Source: MapMan bin assignment (PLAZA 5.0)

RNA biosynthesis > organelle machinery > RNA polymerase activities > plastid-encoded RNA polymerase (PEP) complex > regulatory co-factor components > component TAC5 (1):
- Seita.7G164700

RNA biosynthesis > organelle machinery > RNA polymerase activities > plastid-encoded RNA polymerase (PEP) complex > regulatory co-factor components > FSD2-interacting component PRDA1 (1):
- Seita.3G023600

RNA biosynthesis > organelle machinery > RNA polymerase activities > plastid-encoded RNA polymerase (PEP) complex > regulatory co-factor components > component TAC7 (1):
- Seita.5G288000

RNA biosynthesis > organelle machinery > RNA polymerase activities > plastid-encoded RNA polymerase (PEP) complex > regulatory co-factor components > component TAC9 (1):
Seita.5G451200

RNA biosynthesis > organelle machinery > RNA polymerase activities > plastid-encoded RNA polymerase (PEP) complex > regulatory co-factor components > component TAC13 (1):
Seita.9G028800

RNA biosynthesis > organelle machinery > RNA polymerase activities > plastid-encoded RNA polymerase (PEP) complex > regulatory co-factor components > component TAC16 (1):
- Seita.6G105200

RNA biosynthesis > organelle machinery > RNA polymerase activities > plastid-encoded RNA polymerase (PEP) complex > regulatory co-factor components > component TAC17 (2):
- Seita.1G353900
- Seita.7G223200

RNA biosynthesis > organelle machinery > RNA polymerase activities > plastid-encoded RNA polymerase (PEP) complex > regulatory co-factor components > component TAC18 (1):
- Seita.9G305300

RNA biosynthesis > organelle machinery > RNA polymerase activities > plastid-encoded RNA polymerase (PEP) complex > regulatory co-factor components > component PRIN2 (1):
Seita.2G194300

Identifier: 15.6.1.2.3
Parent bin: RNA biosynthesis > organelle machinery > RNA polymerase activities > plastid-encoded RNA polymerase (PEP) complex
Child terms with annotated genes: RNA biosynthesis > organelle machinery > RNA polymerase activities > plastid-encoded RNA polymerase (PEP) complex > regulatory co-factor components > component TAC5 (1); RNA biosynthesis > organelle machinery > RNA polymerase activities > plastid-encoded RNA polymerase (PEP) complex > regulatory co-factor components > FSD2-interacting component PRDA1 (1); RNA biosynthesis > organelle machinery > RNA polymerase activities > plastid-encoded RNA polymerase (PEP) complex > regulatory co-factor components > component TAC7 (1); RNA biosynthesis > organelle machinery > RNA polymerase activities > plastid-encoded RNA polymerase (PEP) complex > regulatory co-factor components > component TAC9 (1); RNA biosynthesis > organelle machinery > RNA polymerase activities > plastid-encoded RNA polymerase (PEP) complex > regulatory co-factor components > component TAC13 (1); RNA biosynthesis > organelle machinery > RNA polymerase activities > plastid-encoded RNA polymerase (PEP) complex > regulatory co-factor components > component TAC16 (1); RNA biosynthesis > organelle machinery > RNA polymerase activities > plastid-encoded RNA polymerase (PEP) complex > regulatory co-factor components > component TAC17 (2); RNA biosynthesis > organelle machinery > RNA polymerase activities > plastid-encoded RNA polymerase (PEP) complex > regulatory co-factor components > component TAC18 (1); RNA biosynthesis > organelle machinery > RNA polymerase activities > plastid-encoded RNA polymerase (PEP) complex > regulatory co-factor components > component PRIN2 (1)
